Organism: Populus trichocarpa

Inferred computationally, by protein orthology, from the curated rice pathway; names of forms and residue numbers follow that pathway's proteins.

Steps in order:

Step 1: Formation of GABA
Inputs: L-Glu
Outputs: CO2 + GABA
Takes place in: cytosol
Catalyst: GAD, glutamate decarboxylase activity (EC 4.1.1.15)
Where:
  L-Glu = L-glutamate(1-)
  GABA = gamma-aminobutyric acid zwitterion
  GAD = any of LOC7485189, Homologues of Glutamate decarboxylase
  Homologues of Glutamate decarboxylase = any of LOC7457832, LOC7459087
Leads to: step 2

Step 2: Formation of succinic semialdehyde
Inputs: GABA + PYR
Outputs: L-Ala + SUCCSA
Takes place in: mitochondrial matrix
Catalyst: Homologues of GABA-T1 [mitochondrion], 4-aminobutyrate:pyruvate transaminase activity (EC 2.6.1.96)
Where:
  PYR = pyruvate
  L-Ala = L-alanine zwitterion
  SUCCSA = 4-oxobutanoate
  Homologues of GABA-T1 = any of LOC7455851, LOC7495636
Leads to: step 3

Step 3: Formation of succinate
Inputs: H2O + NAD+ [mitochondrial matrix] + SUCCSA [mitochondrial matrix]
Outputs: SUCCA [mitochondrial matrix] + NADH [mitochondrial matrix]
Catalyst: LOC7481606 [mitochondrion], succinate-semialdehyde dehydrogenase (NAD+) activity (EC 1.2.1.24)
Where:
  SUCCA = succinate(2-)

Participating genes (6): LOC7455851, LOC7457832, LOC7459087, LOC7481606, LOC7485189, LOC7495636

Name of the pathway: Glutamate degradation
Plant Reactome R-PTI-1119458; GO: GABA shunt (GO:0006540)

Part of: Amino acid catabolism